drosopterin and aurodrosopterin biosynthesis in Scytosiphon promiscuus
Subsystem of fwgem Scytosiphon promiscuus MALE, a genome-scale metabolic model of Scytosiphon promiscuus. It holds 3 reactions and 4 genes.

1. GTP 7,8-8,9-dihydrolase
   GTP + H2O => H+ + formate + 7,8-dihydroneopterin 3'-triphosphate  (cytosol)
   Genes: S_promiscuus_M_contig13_2600_1

2. 2-Amino-4-hydroxy-6-(erythro-1,2,3-trihydroxypropyl)
   7,8-dihydroneopterin 3'-triphosphate => H+ + (6R)-6-pyruvoyl-5,6,7,8-tetrahydropterin + triphosphate  (cytosol)
   Genes: S_promiscuus_M_contig13_2225_1

3. dihydropterin deaminase
   7,8-dihydropterin + H2O + H+ => 7,8-dihydrolumazine + ammonium  (cytosol)
   Genes: (S_promiscuus_M_contig20_5814_1) or (S_promiscuus_M_contig19_4704_1)